A KEGG organism pathway
Organism: Chenopodium album (lamb's quarters)
The steps and any description are KEGG's general ones. This genome's genes are matched to them by orthology.
Only part of this genome's gene assignments is listed here.

Reaction sequence 1 (genes listed for only part of it)
(1) Naringenin => Dihydrokaempferol. Naringenin + 2-Oxoglutarate + Oxygen <=> Dihydrokaempferol + Succinate + CO2 (R02444, EC 1.14.11.9). Catalysed by naringenin 3-dioxygenase: LOC145560471 (145560471), LOC145563363 (145563363), LOC145600904 (145600904).
(2) Dihydrokaempferol => cis-3,4-Leucopelargonidin. cis-3,4-Leucopelargonidin + NADP+ <=> Dihydrokaempferol + NADPH + H+ (R03123, EC 1.1.1.219). Catalysed by bifunctional dihydroflavonol 4-reductase/flavanone 4-reductase: LOC145585505 (145585505), LOC145615572 (145615572), LOC145638349 (145638349).
(3) cis-3,4-Leucopelargonidin => Pelargonidin. Reaction R04276.

Reaction sequence 2
(1) p-Coumaroyl-CoA => Isoliquiritigenin. p-Coumaroyl-CoA + 3 Malonyl-CoA + NADPH + H+ <=> Isoliquiritigenin + 4 CoA + 3 CO2 + NADP+ + H2O (R06568, EC 2.3.1.170). Catalysed by chalcone synthase: LOC145555663 (145555663), LOC145559351 (145559351), LOC145559352 (145559352), LOC145563956 (145563956), LOC145563957 (145563957), LOC145564048 (145564048), LOC145565230 (145565230), LOC145565343 (145565343), LOC145566294 (145566294), LOC145576101 (145576101), LOC145576297 (145576297), LOC145576397 (145576397), LOC145581471 (145581471), LOC145584718 (145584718), LOC145585604 (145585604), LOC145587337 (145587337), LOC145587342 (145587342), LOC145595644 (145595644), LOC145600145 (145600145), LOC145600687 (145600687), LOC145600854 (145600854), LOC145600948 (145600948), LOC145601490 (145601490), LOC145602340 (145602340), LOC145603147 (145603147), LOC145613420 (145613420), LOC145620694 (145620694), LOC145620792 (145620792), LOC145628577 (145628577), LOC145634709 (145634709), LOC145638456 (145638456), LOC145642878 (145642878).
(2) Isoliquiritigenin <=> Liquiritigenin (R06556, EC 5.5.1.6). Catalysed by chalcone isomerase: LOC145576843 (145576843), LOC145576844 (145576844), LOC145584727 (145584727), LOC145595660 (145595660), LOC145604592 (145604592), LOC145605066 (145605066), LOC145627298 (145627298), LOC145629354 (145629354), LOC145641608 (145641608).

Further reactions
- Naringenin => Eriodictyol. Naringenin + [Reduced NADPH---hemoprotein reductase] + Oxygen <=> Eriodictyol + [Oxidized NADPH---hemoprotein reductase] + H2O (R02442, EC 1.14.14.82). Catalysed by flavonoid 3'-monooxygenase: LOC145568502 (145568502), LOC145599440 (145599440), LOC145601274 (145601274).
- Eriodictyol => Taxifolin. Eriodictyol + 2-Oxoglutarate + Oxygen <=> Taxifolin + Succinate + CO2 (R03640, EC 1.14.11.9). Catalysed by naringenin 3-dioxygenase: LOC145560471, LOC145563363, LOC145600904.
- Taxifolin => Leucocyanidin. Leucocyanidin + NADP+ <=> Taxifolin + NADPH + H+ (R03636, EC 1.1.1.219). Catalysed by bifunctional dihydroflavonol 4-reductase/flavanone 4-reductase: LOC145585505, LOC145615572, LOC145638349.
- Dihydromyricetin => Leucodelphinidin. Leucodelphinidin + NADP+ <=> Dihydromyricetin + NADPH + H+ (R05038, EC 1.1.1.219). Catalysed by bifunctional dihydroflavonol 4-reductase/flavanone 4-reductase: LOC145585505, LOC145615572, LOC145638349.
- Leucodelphinidin => (+)-Gallocatechin. Leucodelphinidin + NADPH + H+ <=> (+)-Gallocatechin + NADP+ + H2O (R06533, EC 1.17.1.3). Catalysed by leucoanthocyanidin reductase: LOC145568569 (145568569), LOC145587581 (145587581), LOC145599447 (145599447).
- Leucocyanidin => (+)-Catechin. Leucocyanidin + NADPH + H+ <=> (+)-Catechin + NADP+ + H2O (R06532, EC 1.17.1.3). Catalysed by leucoanthocyanidin reductase: LOC145568569, LOC145587581, LOC145599447.
- Eriodictyol => Luteoforol. Luteoforol + NADP+ <=> Eriodictyol + NADPH + H+ (R04901, EC 1.1.1.234). Catalysed by bifunctional dihydroflavonol 4-reductase/flavanone 4-reductase: LOC145585505, LOC145615572, LOC145638349.
- Pentahydroxyflavanone => Dihydromyricetin. Pentahydroxyflavanone + 2-Oxoglutarate + Oxygen <=> Dihydromyricetin + Succinate + CO2 (R05039, EC 1.14.11.9). Catalysed by naringenin 3-dioxygenase: LOC145560471, LOC145563363, LOC145600904.
- Apigenin => Luteolin. Apigenin + [Reduced NADPH---hemoprotein reductase] + Oxygen <=> Luteolin + [Oxidized NADPH---hemoprotein reductase] + H2O (R06537, EC 1.14.14.82). Catalysed by flavonoid 3'-monooxygenase: LOC145568502, LOC145599440, LOC145601274.
- Naringenin => Apiforol. Naringenin + NADPH + H+ <=> Apiforol + NADP+ (R06610, EC 1.1.1.234). Catalysed by bifunctional dihydroflavonol 4-reductase/flavanone 4-reductase: LOC145585505, LOC145615572, LOC145638349.
- Dihydrokaempferol => Taxifolin. Dihydrokaempferol + [Reduced NADPH---hemoprotein reductase] + Oxygen <=> Taxifolin + [Oxidized NADPH---hemoprotein reductase] + H2O (R03124, EC 1.14.14.82). Catalysed by flavonoid 3'-monooxygenase: LOC145568502, LOC145599440, LOC145601274.
- Kaempferol => Quercetin. Kaempferol + [Reduced NADPH---hemoprotein reductase] + Oxygen <=> Quercetin + [Oxidized NADPH---hemoprotein reductase] + H2O (R06538, EC 1.14.14.82). Catalysed by flavonoid 3'-monooxygenase: LOC145568502, LOC145599440, LOC145601274.
- cis-3,4-Leucopelargonidin => Afzelechin. cis-3,4-Leucopelargonidin + NADPH + H+ <=> Afzelechin + NADP+ + H2O (R06615, EC 1.17.1.3). Catalysed by leucoanthocyanidin reductase: LOC145568569, LOC145587581, LOC145599447.
- p-Coumaroyl-CoA => Naringenin chalcone. p-Coumaroyl-CoA + 3 Malonyl-CoA <=> Naringenin chalcone + 4 CoA + 3 CO2 (R01613, EC 2.3.1.74). Catalysed by chalcone synthase: LOC145555663, LOC145559351, LOC145559352, LOC145563956, LOC145563957, LOC145564048, LOC145565230, LOC145565343, LOC145566294, LOC145576101, LOC145576297, LOC145576397, LOC145581471, LOC145584718, LOC145585604, LOC145587337, LOC145587342, LOC145595644, LOC145600145, LOC145600687, LOC145600854, LOC145600948, LOC145601490, LOC145602340, LOC145603147, LOC145613420, LOC145620694, LOC145620792, LOC145628577, LOC145634709, LOC145638456, LOC145642878.
- Naringenin chalcone => Naringenin. Naringenin <=> Naringenin chalcone (R02446, EC 5.5.1.6). Catalysed by chalcone isomerase: LOC145576843, LOC145576844, LOC145584727, LOC145595660, LOC145604592, LOC145605066, LOC145627298, LOC145629354, LOC145641608.
- Caffeoyl-CoA => Feruloyl-CoA. S-Adenosyl-L-methionine + Caffeoyl-CoA <=> S-Adenosyl-L-homocysteine + Feruloyl-CoA (R01942, EC 2.1.1.104). Catalysed by caffeoyl-CoA O-methyltransferase: LOC145558972 (145558972), LOC145589943 (145589943), LOC145601052 (145601052), LOC145619229 (145619229).
- Feruloyl-CoA => Homoeriodictyol chalcone. Feruloyl-CoA + 3 Malonyl-CoA <=> Homoeriodictyol chalcone + 4 CoA + 3 CO2 (R07989, EC 2.3.1.74). Catalysed by chalcone synthase: LOC145555663, LOC145559351, LOC145559352, LOC145563956, LOC145563957, LOC145564048, LOC145565230, LOC145565343, LOC145566294, LOC145576101, LOC145576297, LOC145576397, LOC145581471, LOC145584718, LOC145585604, LOC145587337, LOC145587342, LOC145595644, LOC145600145, LOC145600687, LOC145600854, LOC145600948, LOC145601490, LOC145602340, LOC145603147, LOC145613420, LOC145620694, LOC145620792, LOC145628577, LOC145634709, LOC145638456, LOC145642878.
- Caffeoyl-CoA => Eriodictyol chalcone. Caffeoyl-CoA + 3 Malonyl-CoA <=> Eriodictyol chalcone + 4 CoA + 3 CO2 (R07988, EC 2.3.1.74). Catalysed by chalcone synthase: LOC145555663, LOC145559351, LOC145559352, LOC145563956, LOC145563957, LOC145564048, LOC145565230, LOC145565343, LOC145566294, LOC145576101, LOC145576297, LOC145576397, LOC145581471, LOC145584718, LOC145585604, LOC145587337, LOC145587342, LOC145595644, LOC145600145, LOC145600687, LOC145600854, LOC145600948, LOC145601490, LOC145602340, LOC145603147, LOC145613420, LOC145620694, LOC145620792, LOC145628577, LOC145634709, LOC145638456, LOC145642878.
- Dihydro-4-coumaroyl-CoA => Phloretin. Dihydro-4-coumaroyl-CoA + 3 Malonyl-CoA <=> Phloretin + 4 CoA + 3 CO2 (R12117, EC 2.3.1.74). Catalysed by chalcone synthase: LOC145555663, LOC145559351, LOC145559352, LOC145563956, LOC145563957, LOC145564048, LOC145565230, LOC145565343, LOC145566294, LOC145576101, LOC145576297, LOC145576397, LOC145581471, LOC145584718, LOC145585604, LOC145587337, LOC145587342, LOC145595644, LOC145600145, LOC145600687, LOC145600854, LOC145600948, LOC145601490, LOC145602340, LOC145603147, LOC145613420, LOC145620694, LOC145620792, LOC145628577, LOC145634709, LOC145638456, LOC145642878.
- Butein <=> Butin (R07995, EC 5.5.1.6). Catalysed by chalcone isomerase: LOC145576843, LOC145576844, LOC145584727, LOC145595660, LOC145604592, LOC145605066, LOC145627298, LOC145629354, LOC145641608.
- Butin => Fustin. Butin + 2-Oxoglutarate + Oxygen <=> Fustin + Succinate + CO2 (R07997, EC 1.14.11.9). Catalysed by naringenin 3-dioxygenase: LOC145560471, LOC145563363, LOC145600904.
- Fustin => Fisetinidol-4beta-ol. Fisetinidol-4beta-ol + NADP+ <=> Fustin + NADPH + H+ (R07999, EC 1.1.1.219). Catalysed by bifunctional dihydroflavonol 4-reductase/flavanone 4-reductase: LOC145585505, LOC145615572, LOC145638349.
- Liquiritigenin => Garbanzol. Liquiritigenin + 2-Oxoglutarate + Oxygen <=> Garbanzol + Succinate + CO2 (R07996, EC 1.14.11.9). Catalysed by naringenin 3-dioxygenase: LOC145560471, LOC145563363, LOC145600904.
- Garbanzol => 5-Deoxyleucopelargonidin. 5-Deoxyleucopelargonidin + NADP+ <=> Garbanzol + NADPH + H+ (R07998, EC 1.1.1.219). Catalysed by bifunctional dihydroflavonol 4-reductase/flavanone 4-reductase: LOC145585505, LOC145615572, LOC145638349.
- Garbanzol => Fustin. Garbanzol + [Reduced NADPH---hemoprotein reductase] + Oxygen <=> Fustin + [Oxidized NADPH---hemoprotein reductase] + H2O (R08032, EC 1.14.14.82). Catalysed by flavonoid 3'-monooxygenase: LOC145568502, LOC145599440, LOC145601274.
- Liquiritigenin => Butin. Liquiritigenin + [Reduced NADPH---hemoprotein reductase] + Oxygen <=> Butin + [Oxidized NADPH---hemoprotein reductase] + H2O (R08002, EC 1.14.14.82). Catalysed by flavonoid 3'-monooxygenase: LOC145568502, LOC145599440, LOC145601274.
- Cinnamoyl-CoA => Pinocembrin chalcone. Cinnamoyl-CoA + 3 Malonyl-CoA <=> Pinocembrin chalcone + 4 CoA + 3 CO2 (R07987, EC 2.3.1.74). Catalysed by chalcone synthase: LOC145555663, LOC145559351, LOC145559352, LOC145563956, LOC145563957, LOC145564048, LOC145565230, LOC145565343, LOC145566294, LOC145576101, LOC145576297, LOC145576397, LOC145581471, LOC145584718, LOC145585604, LOC145587337, LOC145587342, LOC145595644, LOC145600145, LOC145600687, LOC145600854, LOC145600948, LOC145601490, LOC145602340, LOC145603147, LOC145613420, LOC145620694, LOC145620792, LOC145628577, LOC145634709, LOC145638456, LOC145642878.
- Pinocembrin chalcone <=> Pinocembrin (R07990, EC 5.5.1.6). Catalysed by chalcone isomerase: LOC145576843, LOC145576844, LOC145584727, LOC145595660, LOC145604592, LOC145605066, LOC145627298, LOC145629354, LOC145641608.
- Pinocembrin => Pinobanksin. Pinocembrin + 2-Oxoglutarate + Oxygen <=> Pinobanksin + Succinate + CO2 (R07993, EC 1.14.11.9). Catalysed by naringenin 3-dioxygenase: LOC145560471, LOC145563363, LOC145600904.
- Cinnamoyl-CoA => p-Coumaroyl-CoA. Cinnamoyl-CoA + [Reduced NADPH---hemoprotein reductase] + Oxygen <=> p-Coumaroyl-CoA + [Oxidized NADPH---hemoprotein reductase] + H2O (R08815, EC 1.14.14.91). Catalysed by trans-cinnamate 4-monooxygenase: LOC145569953 (145569953), LOC145593138 (145593138), LOC145595075 (145595075), LOC145616359 (145616359), LOC145624474 (145624474).

Name of this pathway: Flavonoid biosynthesis - Chenopodium album (lamb's quarters)
KEGG pathway calb00941
Class: Metabolism > Biosynthesis of other secondary metabolites

Flavonoids are a major class of plant secondary metabolites that serves a multitude of functions including pigments and antioxidant activity. Flavonoids are synthesized from phenylpropanoid derivatives by condensation with malonyl-CoA. For example, condensation of p-coumaroyl-CoA (C6-C3) with three malonyl-CoA (C3) molecules results in naringenin chalcone with a diphenylpropane (C6-C3-C6) unit, which is converted to naringenin with the flavone (2-phenylchromen-4-one) backbone by conjugate ring closure. These and further modifications yield a variety of structural forms including chalcones, flavanones, dihyroflavonols, and flavans, anthocyanins, flavones and flavonols, and isoflavonoids.

Modules complete in this genome
- Flavanone biosynthesis, phenylalanine => naringenin (M00137)
